Oxalate degradation in Kribbella italica

Class: Metabolic intermediate degradation. Proteins placed by automatic annotation (unreviewed entries).

Sub-pathway: CO(2) and formate from oxalate
Step 1 of 2: formyl-CoA transferase (EC 2.8.3.16). Genes: frc (HDA39_000090, A0A7W9MR85)
  formyl-CoA + oxalate = oxalyl-CoA + formate [RHEA:16545]
